Clusters of the STRING functional association network
Organism: Lupinus angustifolius

Peptide methionine sulfoxide reductase, and SelR domain: TanjilG_14095, TanjilG_26481, TanjilG_04817, TanjilG_20029, TanjilG_19064
Superoxide dismutase activity, and Glyoxal metabolic process: TanjilG_19315, TanjilG_20263, TanjilG_29401, TanjilG_07632, TanjilG_09550, TanjilG_03676, TanjilG_12253, TanjilG_29289, TanjilG_20540, TanjilG_15841, TanjilG_31946, TanjilG_21526, TanjilG_28915, TanjilG_17115, TanjilG_26381, TanjilG_02594, TanjilG_03213, TanjilG_09308
Superoxide dismutase activity, and Glyoxal metabolic process: TanjilG_19315, TanjilG_29401, TanjilG_07632, TanjilG_09550, TanjilG_12253, TanjilG_29289, TanjilG_20540, TanjilG_31946, TanjilG_21526, TanjilG_17115, TanjilG_26381, TanjilG_03213
Superoxide dismutase activity: TanjilG_07632, TanjilG_12253, TanjilG_29289, TanjilG_31946, TanjilG_17115, TanjilG_03213
Cytosolic small ribosomal subunit, and Zinc-binding ribosomal protein: TanjilG_15950, TanjilG_20426, TanjilG_07753, TanjilG_00104, TanjilG_31126, TanjilG_09177, TanjilG_18709, TanjilG_24112, TanjilG_17951, TanjilG_10799, TanjilG_22293, TanjilG_10088, TanjilG_06236, TanjilG_10082, TanjilG_10116, TanjilG_12799, TanjilG_13102, TanjilG_18768, TanjilG_21924, TanjilG_05554, TanjilG_22907, TanjilG_01158, TanjilG_05186, TanjilG_02347, TanjilG_32466, TanjilG_12905, TanjilG_05371, TanjilG_19530, TanjilG_24107, TanjilG_20276, TanjilG_02154, TanjilG_27779, TanjilG_15387, TanjilG_02566, TanjilG_08334, TanjilG_24309, TanjilG_12481, TanjilG_06789, TanjilG_08111, TanjilG_00277, TanjilG_22117, TanjilG_21551, TanjilG_21604, TanjilG_32330, TanjilG_00673, TanjilG_23467, TanjilG_20027, TanjilG_32247, TanjilG_28299, TanjilG_28302, TanjilG_15462, TanjilG_31717, TanjilG_21377, TanjilG_18920, TanjilG_13363
Protein disulfide isomerase activity, and Calreticulin family: TanjilG_06186, TanjilG_10979, TanjilG_30928, TanjilG_26644, TanjilG_26656, TanjilG_10677, TanjilG_11280, TanjilG_11559, TanjilG_05530, TanjilG_29365, TanjilG_24492, TanjilG_17615, TanjilG_06370, TanjilG_19299, TanjilG_06315, TanjilG_11291, TanjilG_27298, TanjilG_08226, TanjilG_02429, TanjilG_23162, TanjilG_29794, TanjilG_31955, TanjilG_04853, TanjilG_09201, TanjilG_07036, TanjilG_12704, TanjilG_16635, TanjilG_27476, TanjilG_29533, TanjilG_30213, TanjilG_30092, TanjilG_30205, TanjilG_00692, TanjilG_23495, TanjilG_02657, TanjilG_02727, TanjilG_03357, TanjilG_03242, TanjilG_04751, TanjilG_15435, TanjilG_21413, TanjilG_04519, TanjilG_18942, TanjilG_31500
Protein disulfide isomerase activity, and Calreticulin family: TanjilG_06186, TanjilG_10979, TanjilG_30928, TanjilG_26644, TanjilG_10677, TanjilG_11280, TanjilG_11559, TanjilG_05530, TanjilG_29365, TanjilG_24492, TanjilG_17615, TanjilG_06315, TanjilG_11291, TanjilG_08226, TanjilG_02429, TanjilG_29794, TanjilG_31955, TanjilG_04853, TanjilG_09201, TanjilG_07036, TanjilG_12704, TanjilG_16635, TanjilG_27476, TanjilG_29533, TanjilG_30213, TanjilG_30092, TanjilG_30205, TanjilG_00692, TanjilG_23495, TanjilG_02657, TanjilG_02727, TanjilG_03357, TanjilG_03242, TanjilG_04751, TanjilG_15435, TanjilG_21413, TanjilG_04519, TanjilG_18942, TanjilG_31500
Mixed, incl. Disulphide isomerase, and Calreticulin family: TanjilG_06186, TanjilG_10979, TanjilG_26644, TanjilG_10677, TanjilG_11280, TanjilG_11559, TanjilG_29365, TanjilG_24492, TanjilG_17615, TanjilG_06315, TanjilG_02429, TanjilG_29794, TanjilG_04853, TanjilG_09201, TanjilG_07036, TanjilG_12704, TanjilG_16635, TanjilG_27476, TanjilG_29533, TanjilG_30092, TanjilG_30205, TanjilG_00692, TanjilG_23495, TanjilG_02657, TanjilG_02727, TanjilG_03357, TanjilG_03242, TanjilG_04751, TanjilG_15435, TanjilG_21413, TanjilG_04519, TanjilG_18942, TanjilG_31500
Calreticulin family, and Thioredoxin-like domain: TanjilG_10979, TanjilG_26644, TanjilG_10677, TanjilG_11280, TanjilG_11559, TanjilG_29365, TanjilG_17615, TanjilG_06315, TanjilG_02429, TanjilG_04853, TanjilG_27476, TanjilG_30092, TanjilG_23495, TanjilG_02727, TanjilG_03357, TanjilG_03242, TanjilG_21413, TanjilG_04519, TanjilG_31500
Calreticulin family, and Interleukin-4 and Interleukin-13 signaling: TanjilG_10979, TanjilG_10677, TanjilG_11280, TanjilG_11559, TanjilG_17615, TanjilG_06315, TanjilG_02429, TanjilG_04853, TanjilG_27476, TanjilG_30092, TanjilG_03357, TanjilG_21413, TanjilG_04519
Calreticulin family: TanjilG_17615, TanjilG_06315, TanjilG_02429, TanjilG_04853, TanjilG_27476
Cytosolic small ribosomal subunit, and Zinc-binding ribosomal protein: TanjilG_15950, TanjilG_20426, TanjilG_07753, TanjilG_00104, TanjilG_31126, TanjilG_09177, TanjilG_18709, TanjilG_24112, TanjilG_17951, TanjilG_10799, TanjilG_22293, TanjilG_10088, TanjilG_06236, TanjilG_10082, TanjilG_10116, TanjilG_13102, TanjilG_18768, TanjilG_21924, TanjilG_05554, TanjilG_22907, TanjilG_01158, TanjilG_05186, TanjilG_02347, TanjilG_32466, TanjilG_12905, TanjilG_05371, TanjilG_19530, TanjilG_24107, TanjilG_20276, TanjilG_02154, TanjilG_27779, TanjilG_15387, TanjilG_02566, TanjilG_08334, TanjilG_12481, TanjilG_06789, TanjilG_00277, TanjilG_22117, TanjilG_21551, TanjilG_21604, TanjilG_32330, TanjilG_23467, TanjilG_20027, TanjilG_32247, TanjilG_28299, TanjilG_28302, TanjilG_15462, TanjilG_31717, TanjilG_21377, TanjilG_13363
Disulphide isomerase, and ERO1-like superfamily: TanjilG_29794, TanjilG_07036, TanjilG_12704, TanjilG_16635, TanjilG_29533, TanjilG_00692, TanjilG_02657, TanjilG_04751, TanjilG_15435, TanjilG_18942
ERO1-like superfamily, and Protein disulfide-isomerase A6-like: TanjilG_29794, TanjilG_07036, TanjilG_12704, TanjilG_16635, TanjilG_00692
Cytosolic small ribosomal subunit, and Zinc-binding ribosomal protein: TanjilG_15950, TanjilG_20426, TanjilG_07753, TanjilG_00104, TanjilG_31126, TanjilG_18709, TanjilG_24112, TanjilG_17951, TanjilG_10799, TanjilG_22293, TanjilG_10088, TanjilG_06236, TanjilG_10116, TanjilG_13102, TanjilG_18768, TanjilG_05554, TanjilG_22907, TanjilG_01158, TanjilG_05186, TanjilG_02347, TanjilG_32466, TanjilG_12905, TanjilG_05371, TanjilG_19530, TanjilG_24107, TanjilG_20276, TanjilG_02154, TanjilG_27779, TanjilG_15387, TanjilG_02566, TanjilG_08334, TanjilG_12481, TanjilG_06789, TanjilG_00277, TanjilG_22117, TanjilG_21604, TanjilG_32330, TanjilG_23467, TanjilG_20027, TanjilG_28299, TanjilG_28302, TanjilG_15462, TanjilG_31717, TanjilG_21377, TanjilG_13363
Mixed, incl. AMMECR1 domain, and PIN domain: TanjilG_14329, TanjilG_31986, TanjilG_00191, TanjilG_29480, TanjilG_00640, TanjilG_15408, TanjilG_30711
Cytosolic small ribosomal subunit, and Zinc-binding ribosomal protein: TanjilG_15950, TanjilG_20426, TanjilG_07753, TanjilG_00104, TanjilG_18709, TanjilG_24112, TanjilG_10799, TanjilG_22293, TanjilG_13102, TanjilG_05186, TanjilG_02347, TanjilG_32466, TanjilG_12905, TanjilG_24107, TanjilG_20276, TanjilG_27779, TanjilG_02566, TanjilG_08334, TanjilG_12481, TanjilG_22117, TanjilG_21604, TanjilG_23467, TanjilG_20027, TanjilG_28302, TanjilG_31717
Arabinosyltransferase RRA1/2/3, and Arabinosyltransferase activity: TanjilG_14703, TanjilG_24444, TanjilG_32321, TanjilG_03381, TanjilG_27733
Cytosolic small ribosomal subunit, and Zinc-binding ribosomal protein: TanjilG_15950, TanjilG_00104, TanjilG_18709, TanjilG_24112, TanjilG_10799, TanjilG_22293, TanjilG_05186, TanjilG_02347, TanjilG_32466, TanjilG_12905, TanjilG_24107, TanjilG_27779, TanjilG_02566, TanjilG_08334, TanjilG_12481, TanjilG_22117, TanjilG_21604, TanjilG_23467, TanjilG_20027, TanjilG_31717
Iron-sulfur cluster assembly, and Prosthetic group metabolic process: TanjilG_31140, TanjilG_18018, TanjilG_12964, TanjilG_24210, TanjilG_23709, TanjilG_25897, TanjilG_14207, TanjilG_23728, TanjilG_30724, TanjilG_20569, TanjilG_20549, TanjilG_19610, TanjilG_06303, TanjilG_03471, TanjilG_01905, TanjilG_19745, TanjilG_11887, TanjilG_03454, TanjilG_17893, TanjilG_00961, TanjilG_25446, TanjilG_07476, TanjilG_27115, TanjilG_00544, TanjilG_16778, TanjilG_27576, TanjilG_28800, TanjilG_28871, TanjilG_05852, TanjilG_22780, TanjilG_04663, TanjilG_24709, TanjilG_21379, TanjilG_04371, TanjilG_18845, TanjilG_14497, TanjilG_32842, TanjilG_29081, TanjilG_22566, TanjilG_31315, TanjilG_31428, TanjilG_31483, TanjilG_13522
Iron-sulfur cluster assembly: TanjilG_31140, TanjilG_23709, TanjilG_14207, TanjilG_23728, TanjilG_30724, TanjilG_20569, TanjilG_19610, TanjilG_06303, TanjilG_03471, TanjilG_01905, TanjilG_19745, TanjilG_17893, TanjilG_00961, TanjilG_25446, TanjilG_27115, TanjilG_00544, TanjilG_27576, TanjilG_28871, TanjilG_05852, TanjilG_24709, TanjilG_21379, TanjilG_04371, TanjilG_14497, TanjilG_32842, TanjilG_29081, TanjilG_31315, TanjilG_31483, TanjilG_13522
Mitochondrial iron-sulfur cluster biogenesis, and NifU-like domain: TanjilG_31140, TanjilG_23709, TanjilG_14207, TanjilG_20569, TanjilG_19610, TanjilG_06303, TanjilG_03471, TanjilG_01905, TanjilG_19745, TanjilG_00961, TanjilG_27115, TanjilG_00544, TanjilG_27576, TanjilG_28871, TanjilG_05852, TanjilG_24709, TanjilG_04371, TanjilG_14497, TanjilG_29081, TanjilG_31315, TanjilG_31483, TanjilG_13522
Mitochondrial iron-sulfur cluster biogenesis: TanjilG_31140, TanjilG_23709, TanjilG_14207, TanjilG_20569, TanjilG_06303, TanjilG_03471, TanjilG_01905, TanjilG_00961, TanjilG_27115, TanjilG_00544, TanjilG_27576, TanjilG_28871, TanjilG_14497, TanjilG_29081, TanjilG_31315, TanjilG_31483, TanjilG_13522
Mixed, incl. Iron incorporation into metallo-sulfur cluster, and LYRM4, LYR domain: TanjilG_23709, TanjilG_20569, TanjilG_03471, TanjilG_00961, TanjilG_27115, TanjilG_00544, TanjilG_28871, TanjilG_14497, TanjilG_29081, TanjilG_13522
Mixed, incl. Frataxin/CyaY, and LYRM4, LYR domain: TanjilG_23709, TanjilG_03471, TanjilG_00961, TanjilG_00544, TanjilG_14497
Iron incorporation into metallo-sulfur cluster, and LYRM4, LYR domain: TanjilG_20569, TanjilG_27115, TanjilG_28871, TanjilG_29081, TanjilG_13522
Zinc-binding ribosomal protein, and Cytosolic small ribosomal subunit: TanjilG_15950, TanjilG_00104, TanjilG_24112, TanjilG_22293, TanjilG_05186, TanjilG_32466, TanjilG_24107, TanjilG_27779, TanjilG_02566, TanjilG_08334, TanjilG_12481, TanjilG_21604, TanjilG_23467, TanjilG_20027, TanjilG_31717
Mixed, incl. Cysteine catabolic process, and L-3-cyanoalanine synthase activity: TanjilG_18018, TanjilG_25897, TanjilG_20549, TanjilG_11887, TanjilG_03454, TanjilG_07476, TanjilG_16778, TanjilG_28800, TanjilG_18845, TanjilG_22566, TanjilG_31428
Cysteine catabolic process, and L-3-cyanoalanine synthase activity: TanjilG_25897, TanjilG_11887, TanjilG_03454, TanjilG_07476, TanjilG_28800, TanjilG_22566
Iron-sulfur cluster assembly, and BolA protein: TanjilG_24101, NBP35, TanjilG_31137, TanjilG_05560, TanjilG_14831, TanjilG_16416, TanjilG_19613, TanjilG_02465, TanjilG_00230, TanjilG_09577, TanjilG_04620, TanjilG_17847, TanjilG_25492, TanjilG_08481, TanjilG_30071, TanjilG_30124, TanjilG_23420, TanjilG_23417, TanjilG_10241, TanjilG_10240, TanjilG_05878, NBP35-2, TanjilG_16068, TanjilG_31745, TanjilG_22491, TanjilG_31300
BolA protein, and Glutaredoxin, PICOT-like: TanjilG_05560, TanjilG_02465, TanjilG_00230, TanjilG_09577, TanjilG_04620, TanjilG_08481, TanjilG_30124, TanjilG_23420, TanjilG_23417, TanjilG_10240, TanjilG_22491, TanjilG_31300
BolA protein, and Glutaredoxin, PICOT-like: TanjilG_05560, TanjilG_02465, TanjilG_00230, TanjilG_08481, TanjilG_22491, TanjilG_31300
Mixed, incl. Zinc-binding ribosomal protein, and Ribosomal protein S30: TanjilG_15950, TanjilG_00104, TanjilG_05186, TanjilG_32466, TanjilG_24107, TanjilG_27779, TanjilG_02566, TanjilG_12481, TanjilG_23467, TanjilG_20027
CIA complex, and Iron hydrogenase: TanjilG_31137, TanjilG_19613, TanjilG_17847, TanjilG_25492, TanjilG_30071, TanjilG_16068, TanjilG_31745
Protein lipoylation: TanjilG_15673, TanjilG_11734, TanjilG_19538, TanjilG_28064, TanjilG_33056
Calcium/phospholipid-binding, and Ferredoxin [2Fe-2S], plant: TanjilG_14794, TanjilG_14293, TanjilG_13785, TanjilG_04107, TanjilG_15070, TanjilG_24293, TanjilG_21070, TanjilG_02799, TanjilG_19856, TanjilG_14335, TanjilG_21069, TanjilG_13947, TanjilG_31249, TanjilG_14047, TanjilG_16091, TanjilG_21990, TanjilG_09834, TanjilG_17085, TanjilG_05758, TanjilG_23658, TanjilG_04082, TanjilG_03174, TanjilG_04164, TanjilG_30657, TanjilG_30707, TanjilG_01760, TanjilG_22453, TanjilG_17759, TanjilG_20418
Mixed, incl. Ribosomal protein S30, and Ribosomal protein S14/S29: TanjilG_00104, TanjilG_24107, TanjilG_27779, TanjilG_23467, TanjilG_20027
Calcium/phospholipid-binding, and Ferredoxin [2Fe-2S], plant: TanjilG_14794, TanjilG_13785, TanjilG_04107, TanjilG_15070, TanjilG_24293, TanjilG_21070, TanjilG_02799, TanjilG_19856, TanjilG_14335, TanjilG_21069, TanjilG_14047, TanjilG_16091, TanjilG_21990, TanjilG_17085, TanjilG_05758, TanjilG_23658, TanjilG_04082, TanjilG_03174, TanjilG_04164, TanjilG_30707, TanjilG_01760, TanjilG_22453, TanjilG_17759, TanjilG_20418
Calcium/phospholipid-binding, and Ferredoxin [2Fe-2S], plant: TanjilG_13785, TanjilG_15070, TanjilG_24293, TanjilG_21070, TanjilG_02799, TanjilG_19856, TanjilG_14335, TanjilG_16091, TanjilG_21990, TanjilG_17085, TanjilG_05758, TanjilG_23658, TanjilG_03174, TanjilG_30707, TanjilG_22453, TanjilG_17759
Ferredoxin [2Fe-2S], plant, and Calcium/phospholipid-binding: TanjilG_24293, TanjilG_21070, TanjilG_02799, TanjilG_19856, TanjilG_14335, TanjilG_16091, TanjilG_17085, TanjilG_03174, TanjilG_30707, TanjilG_22453, TanjilG_17759
